Cell wall biosynthesis in Erwinia rhapontici BIGb0435
Subsystem of AGORA2 Erwinia rhapontici BIGb0435, a genome-scale metabolic model of Erwinia rhapontici BIGb0435, version 2.01. It holds 32 reactions and 20 genes.

1. glucosamine-1-phosphate N-acetyltransferase, EC 2.3.1.157
   Acetyl-CoA + D-Glucosamine 1-phosphate → N-Acetyl-D-glucosamine 1-phosphate + CoA + H+  (cytosol)
   Genes: Erwinia_rhapontici_BIGb0435__.RAST.CDS.3055 and Erwinia_rhapontici_BIGb0435__.RAST.CDS.3055
   MetaNetX MNXR2417

2. glutamine synthetase (uaaAgld), EC 6.3.1.2
   ATP + Ammonium + Undecaprenyl-diphospho-N-acetylmuramoyl-(N-acetylglucosamine)-L-alanyl-D-glutamyl-L-lysyl-D-alanyl-D-alanine → ADP + H+ + phosphate + Undecaprenyl-diphospho-N-acetylmuramoyl-(N-acetylglucosamine)-L-alanyl-D-glutaminyl-L-lysyl-D-alanyl-D-alanine  (cytosol)
   Genes: Erwinia_rhapontici_BIGb0435__.RAST.CDS.4360
   MetaNetX MNXR83019

3. Hexadecanoyl(palmitoyl)-glycerol-3-phosphate O-acyltransferase
   Glycerol 3-phosphate + fa6coa,Iso-C16:0 CoA Isohexadecanoyl-CoA ⇌ 1-hexadecanoyl-sn-glycerol 3-phosphate + CoA  (cytosol)
   Genes: Erwinia_rhapontici_BIGb0435__.RAST.CDS.4927 or (Erwinia_rhapontici_BIGb0435__.RAST.CDS.2540 and Erwinia_rhapontici_BIGb0435__.RAST.CDS.1952)
   MetaNetX MNXR80496

4. phosphoglucosamine mutase, EC 5.4.2.10
   D-Glucosamine 1-phosphate ⇌ D-Glucosamine 6-phosphate  (cytosol)
   Genes: Erwinia_rhapontici_BIGb0435__.RAST.CDS.2638
   MetaNetX MNXR4183

5. Stearoyl-glycerol-3-phosphate O-acyltransferase
   Glycerol 3-phosphate + Stearoyl-CoA (n-C18:0CoA) → 1-octadecanoyl-sn-glycerol 3-phosphate + CoA  (cytosol)
   Genes: Erwinia_rhapontici_BIGb0435__.RAST.CDS.4927 or (Erwinia_rhapontici_BIGb0435__.RAST.CDS.1952 and Erwinia_rhapontici_BIGb0435__.RAST.CDS.2540)
   MetaNetX MNXR92341

6. Tetradecanoyl-CoA(myristoyl)-glycerol-3-phosphate O-acyltransferase
   Glycerol 3-phosphate + Tetradecanoyl-CoA (n-C14:0CoA) ⇌ 1-tetradecanoyl-sn-glycerol 3-phosphate + CoA  (cytosol)
   Genes: Erwinia_rhapontici_BIGb0435__.RAST.CDS.4927 or (Erwinia_rhapontici_BIGb0435__.RAST.CDS.2540 and Erwinia_rhapontici_BIGb0435__.RAST.CDS.1952)
   MetaNetX MNXR28660

7. dTDP-4-amino-4,6-dideoxy-D-glucose acetyltransferase, EC 2.3.1.210
   Acetyl-CoA + dTDP-4-amino-4,6-dideoxy-D-galactose → CoA + dTDP-4-acetamido-4,6-dideoxy-D-galactose + H+  (cytosol)
   Genes: Erwinia_rhapontici_BIGb0435__.RAST.CDS.4787
   MetaNetX MNXR94268

8. DTDP-4-Dehydrorhamnose 3, 5-Epimerase, EC 5.1.3.13
   dTDP-4-dehydro-6-deoxy-alpha-D-glucose(2-) → dTDP-4-dehydro-6-deoxy-L-mannose(2-)  (cytosol)
   Genes: Erwinia_rhapontici_BIGb0435__.RAST.CDS.697
   MetaNetX MNXR74752

9. myristoyl-lipoteichoic acid synthesis (n=24), linked, N-acetylglucosamine substituted, EC 2.7.8.-
   Myristoyllipoteichoic acid (n=24), linked, unsubstituted + 24 UDP-N-acetyl-alpha-D-glucosamine(2-) ⇌ 24 H+ + Myristoyllipoteichoic acid (n=24), linked, N-acetyl-D-glucosamine + 24 UDP  (cytosol)
   Genes: Erwinia_rhapontici_BIGb0435__.RAST.CDS.4793
   MetaNetX MNXR67455

10. palmitoyl-lipoteichoic acid synthesis (n=24), linked, N-acetylglucosamine substituted, EC 2.7.8.-
   Palmitoyllipoteichoic acid (n=24), linked, unsubstituted + 24 UDP-N-acetyl-alpha-D-glucosamine(2-) ⇌ 24 H+ + Palmitoyllipoteichoic acid (n=24), linked, N-acetyl-D-glucosamine + 24 UDP  (cytosol)
   Genes: Erwinia_rhapontici_BIGb0435__.RAST.CDS.4793
   MetaNetX MNXR67454

11. stearoyl-lipoteichoic acid synthesis (n=24), linked, N-acetylglucosamine substituted, EC 2.7.8.-
   Stearoyllipoteichoic acid (n=24), linked, unsubstituted + 24 UDP-N-acetyl-alpha-D-glucosamine(2-) ⇌ 24 H+ + Stearoyllipoteichoic acid (n=24), linked, N-acetyl-D-glucosamine + 24 UDP  (cytosol)
   Genes: Erwinia_rhapontici_BIGb0435__.RAST.CDS.4793
   MetaNetX MNXR67456

12. anteisopentadecanoyl-lipoteichoic acid synthesis (n=24), linked, N-acetylglucosamine substituted, EC 2.7.8.-
   Anteisopentadecanoyllipoteichoic acid (n=24), linked, unsubstituted + 24 UDP-N-acetyl-alpha-D-glucosamine(2-) ⇌ Anteisopentadecanoyllipoteichoic acid (n=24), linked, N-acetyl-D-glucosamine + 24 H+ + 24 UDP  (cytosol)
   Genes: Erwinia_rhapontici_BIGb0435__.RAST.CDS.4793
   MetaNetX MNXR67461

13. anteisoheptadecanoyl-lipoteichoic acid synthesis (n=24), linked, N-acetylglucosamine substituted, EC 2.7.8.-
   Anteisoheptadecanoyllipoteichoic acid (n=24), linked, unsubstituted + 24 UDP-N-acetyl-alpha-D-glucosamine(2-) ⇌ Anteisoheptadecanoyllipoteichoic acid (n=24), linked, N-acetyl-D-glucosamine + 24 H+ + 24 UDP  (cytosol)
   Genes: Erwinia_rhapontici_BIGb0435__.RAST.CDS.4793
   MetaNetX MNXR67458

14. isotetradecanoyl-lipoteichoic acid synthesis (n=24), linked, N-acetylglucosamine substituted, EC 2.7.8.-
   Isotetradecanoyllipoteichoic acid (n=24), linked, unsubstituted + 24 UDP-N-acetyl-alpha-D-glucosamine(2-) ⇌ 24 H+ + Isotetradecanoyllipoteichoic acid (n=24), linked, N-acetyl-D-glucosamine + 24 UDP  (cytosol)
   Genes: Erwinia_rhapontici_BIGb0435__.RAST.CDS.4793
   MetaNetX MNXR67459

15. isopentadecanoyl-lipoteichoic acid synthesis (n=24), linked, N-acetylglucosamine substituted, EC 2.7.8.-
   Isopentadecanoyllipoteichoic acid (n=24), linked, unsubstituted + 24 UDP-N-acetyl-alpha-D-glucosamine(2-) ⇌ 24 H+ + Isopentadecanoyllipoteichoic acid (n=24), linked, N-acetyl-D-glucosamine + 24 UDP  (cytosol)
   Genes: Erwinia_rhapontici_BIGb0435__.RAST.CDS.4793
   MetaNetX MNXR67460

16. isohexadecanoyl-lipoteichoic acid synthesis (n=24), linked, N-acetylglucosamine substituted, EC 2.7.8.-
   Isohexadecanoyllipoteichoic acid (n=24), linked, unsubstituted + 24 UDP-N-acetyl-alpha-D-glucosamine(2-) ⇌ 24 H+ + Isohexadecanoyllipoteichoic acid (n=24), linked, N-acetyl-D-glucosamine + 24 UDP  (cytosol)
   Genes: Erwinia_rhapontici_BIGb0435__.RAST.CDS.4793
   MetaNetX MNXR67462

17. isoheptadecanoyl-lipoteichoic acid synthesis (n=24), linked, N-acetylglucosamine substituted, EC 2.7.8.-
   Isoheptadecanoyllipoteichoic acid (n=24), linked, unsubstituted + 24 UDP-N-acetyl-alpha-D-glucosamine(2-) ⇌ 24 H+ + Isoheptadecanoyllipoteichoic acid (n=24), linked, N-acetyl-D-glucosamine + 24 UDP  (cytosol)
   Genes: Erwinia_rhapontici_BIGb0435__.RAST.CDS.4793
   MetaNetX MNXR67457

18. UDP-N-acetylenolpyruvoylglucosamine reductase, EC 1.1.1.158
   H+ + NADPH + UDP-N-acetyl-3-O-(1-carboxyvinyl)-D-glucosamine → NADP+ + UDP-N-acetylmuramate  (cytosol)
   Genes: Erwinia_rhapontici_BIGb0435__.RAST.CDS.5030
   MetaNetX MNXR55988

19. UDP-N-acetylmuramoyl-L-alanine synthetase, EC 6.3.2.8
   L-alanine + ATP + UDP-N-acetylmuramate → ADP + H+ + phosphate + UDP-N-acetylmuramoyl-L-alanine  (cytosol)
   Genes: Erwinia_rhapontici_BIGb0435__.RAST.CDS.1487
   MetaNetX MNXR55986

20. UDP-N-acetylmuramoyl-L-alanyl-D-glutamate synthetase, EC 6.3.2.9
   ATP + D-Glutamate + UDP-N-acetylmuramoyl-L-alanine → ADP + H+ + phosphate + UDP-N-acetylmuramoyl-L-alanyl-D-glutamate  (cytosol)
   Genes: Erwinia_rhapontici_BIGb0435__.RAST.CDS.1490
   MetaNetX MNXR5205

21. UDP-N-acetylmuramoyl-L-alanyl-D-glutamyl-meso-2,6-diaminopimelate synthetase, EC 6.3.2.13
   meso-2,6-Diaminoheptanedioate + ATP + UDP-N-acetylmuramoyl-L-alanyl-D-glutamate → ADP + H+ + phosphate + UDP-N-acetylmuramoyl-L-alanyl-D-gamma-glutamyl-meso-2,6-diaminopimelate  (cytosol)
   Genes: Erwinia_rhapontici_BIGb0435__.RAST.CDS.1493
   MetaNetX MNXR5186

22. UDP-N-acetylmuramoyl-L-alanyl-D-glutamyl-meso-2,6-diaminopimeloyl-D-alanyl-D-alanine synthetase, EC 6.3.2.15
   D-Alanyl-D-alanine + ATP + UDP-N-acetylmuramoyl-L-alanyl-D-gamma-glutamyl-meso-2,6-diaminopimelate → ADP + H+ + phosphate + UDP-N-acetylmuramoyl-L-alanyl-D-glutamyl-meso-2,6-diaminopimeloyl-D-alanyl-D-alanine  (cytosol)
   MetaNetX MNXR5251

23. phospho-N-acetylmuramoyl-pentapeptide-transferase (meso-2,6-diaminopimelate), EC 2.7.8.13
   Undecaprenyl phosphate + UDP-N-acetylmuramoyl-L-alanyl-D-glutamyl-meso-2,6-diaminopimeloyl-D-alanyl-D-alanine → Undecaprenyl-diphospho-N-acetylmuramoyl-L-alanyl-D-glutamyl-meso-2,6-diaminopimeloyl-D-alanyl-D-alanine + UMP  (cytosol)
   Genes: Erwinia_rhapontici_BIGb0435__.RAST.CDS.1491
   MetaNetX MNXR4101

24. UDP-N-acetylglucosamine-N-acetylmuramyl-(pentapeptide)pyrophosphoryl-undecaprenol N-acetylglucosamine transferase, EC 2.4.1.227
   UDP-N-acetyl-alpha-D-glucosamine(2-) + Undecaprenyl-diphospho-N-acetylmuramoyl-L-alanyl-D-glutamyl-meso-2,6-diaminopimeloyl-D-alanyl-D-alanine → H+ + Undecaprenyl-diphospho-N-acetylmuramoyl-(N-acetylglucosamine)-L-ala-D-glu-meso-2,6-diaminopimeloyl-D-ala-D-ala + UDP  (cytosol)
   Genes: Erwinia_rhapontici_BIGb0435__.RAST.CDS.1488
   MetaNetX MNXR55985

25. glutamine synthetase (uaagmda), EC 6.3.1.2
   ATP + Ammonium + Undecaprenyl-diphospho-N-acetylmuramoyl-(N-acetylglucosamine)-L-ala-D-glu-meso-2,6-diaminopimeloyl-D-ala-D-ala → ADP + H+ + phosphate + Undecaprenyl-diphospho-N-acetylmuramoyl-(N-acetylglucosamine)-L-alanyl-D-glutaminyl-meso-2,6-diaminopimeloyl-D-alanyl-D-alanine  (cytosol)
   Genes: Erwinia_rhapontici_BIGb0435__.RAST.CDS.4360
   MetaNetX MNXR83021

26. Peptidoglycan subunit synthesis
   Peptidoglycan polymer (n-1 subunits) + H+ + Undecaprenyl-diphospho-N-acetylmuramoyl-(N-acetylglucosamine)-L-ala-D-glu-meso-2,6-diaminopimeloyl-D-ala-D-ala → Peptidoglycan polymer (n subunits) + CO2 + Undecaprenyl diphosphate  (cytosol)
   Genes: Erwinia_rhapontici_BIGb0435__.RAST.CDS.1387 or Erwinia_rhapontici_BIGb0435__.RAST.CDS.4565 or Erwinia_rhapontici_BIGb0435__.RAST.CDS.3713
   MetaNetX MNXR67415

27. undecaprenyl-diphosphatase, EC 3.6.1.27
   H2O + Undecaprenyl diphosphate → H+ + phosphate + Undecaprenyl phosphate  (cytosol)
   Genes: Erwinia_rhapontici_BIGb0435__.RAST.CDS.2538
   MetaNetX MNXR55989

28. UDP-N-acetylglucosamine:undecaprenylphosphate N-acetylglucosamine -1-phosphate transferase, EC 2.7.8.33
   UDP-N-acetyl-alpha-D-glucosamine(2-) + Undecaprenyl phosphate → UMP + Undecaprenyl diphospho N-acetyl-glucosamine  (cytosol)
   Genes: Erwinia_rhapontici_BIGb0435__.RAST.CDS.4793
   MetaNetX MNXR81467

29. phospho-N-acetylmuramoyl-pentapeptide-transferase (gamma-glutamate), EC 2.7.8.13
   UDP-N-acetylmuramoyl-L-alanyl-gamma-D-glutamyl-L-lysyl-D-alanyl-D-alanine + Undecaprenyl phosphate → Undecaprenyl-diphospho-N-acetylmuramoyl-L-alanyl-gamma-D-glutamyl-L-lysyl-D-alanyl-D-alanine + UMP  (cytosol)
   Genes: Erwinia_rhapontici_BIGb0435__.RAST.CDS.1491
   MetaNetX MNXR55822

30. UDP-N-acetylglucosamine-N-acetylmuramyl-(pentapeptide)pyrophosphoryl-undecaprenol N-acetylglucosamine transferase, EC 2.4.1.227
   Undecaprenyl-diphospho-N-acetylmuramoyl-L-alanyl-gamma-D-glutamyl-L-lysyl-D-alanyl-D-alanine + UDP-N-acetyl-alpha-D-glucosamine(2-) → H+ + Undecaprenyl-diphospho-N-acetylmuramoyl-(N-acetylglucosamine)-L-alanyl-gamma-D-glutamyl-L-lysyl-D-alanyl-D-alanine + UDP  (cytosol)
   Genes: Erwinia_rhapontici_BIGb0435__.RAST.CDS.1488
   MetaNetX MNXR55984

31. glutamine synthetase (uaaGgla), EC 6.3.1.2
   ATP + Ammonium + Undecaprenyl-diphospho-N-acetylmuramoyl-(N-acetylglucosamine)-L-alanyl-gamma-D-glutamyl-L-lysyl-D-alanyl-D-alanine → ADP + H+ + phosphate + Undecaprenyl-diphospho-N-acetylmuramoyl-(N-acetylglucosamine)-L-alanyl-D-isoglutaminyl-L-lysyl-D-alanyl-D-alanine  (cytosol)
   Genes: Erwinia_rhapontici_BIGb0435__.RAST.CDS.4360
   MetaNetX MNXR83020

32. Undecaprenyl diphosphate synthase, EC 2.5.1.31
   Farnesyl diphosphate + 8 Isopentenyl diphosphate → 8 Diphosphate + Undecaprenyl diphosphate  (cytosol)
   Genes: Erwinia_rhapontici_BIGb0435__.RAST.CDS.1364
   MetaNetX MNXR55990

Genes: Erwinia_rhapontici_BIGb0435__.RAST.CDS.4793, Erwinia_rhapontici_BIGb0435__.RAST.CDS.3055, Erwinia_rhapontici_BIGb0435__.RAST.CDS.4360, Erwinia_rhapontici_BIGb0435__.RAST.CDS.4927, Erwinia_rhapontici_BIGb0435__.RAST.CDS.2540, Erwinia_rhapontici_BIGb0435__.RAST.CDS.1952, Erwinia_rhapontici_BIGb0435__.RAST.CDS.1491, Erwinia_rhapontici_BIGb0435__.RAST.CDS.1387, Erwinia_rhapontici_BIGb0435__.RAST.CDS.4565, Erwinia_rhapontici_BIGb0435__.RAST.CDS.3713, Erwinia_rhapontici_BIGb0435__.RAST.CDS.2638, Erwinia_rhapontici_BIGb0435__.RAST.CDS.4787, Erwinia_rhapontici_BIGb0435__.RAST.CDS.697, Erwinia_rhapontici_BIGb0435__.RAST.CDS.1493, Erwinia_rhapontici_BIGb0435__.RAST.CDS.1488, Erwinia_rhapontici_BIGb0435__.RAST.CDS.1490, Erwinia_rhapontici_BIGb0435__.RAST.CDS.1487, Erwinia_rhapontici_BIGb0435__.RAST.CDS.5030, Erwinia_rhapontici_BIGb0435__.RAST.CDS.2538, Erwinia_rhapontici_BIGb0435__.RAST.CDS.1364